Regulon: F775_43556 targets
Species: Aegilops tauschii
Database: PlantRegMap
Method: promoter scan with the factor's binding motif, no further support

Genes with the motif in their promoter (1686):
EPlATAG00000000009, EPlATAG00000000013, EPlATAG00000000018, EPlATAG00000000019, EPlATAG00000000051, EPlATAG00000000057, EPlATAG00000000081, EPlATAG00000000102, EPlATAG00000000108, EPlATAG00000000109, EPlATAG00000000116, EPlATAG00000000142, EPlATAG00000000151, EPlATAG00000000154, EPlATAG00000000165, EPlATAG00000000224, EPlATAG00000000230, EPlATAG00000000234, EPlATAG00000000252, EPlATAG00000000262, EPlATAG00000000269, EPlATAG00000000274, EPlATAG00000000285, EPlATAG00000000298, EPlATAG00000000299,
EPlATAG00000000312, EPlATAG00000000335, EPlATAG00000000351, EPlATAG00000000362, EPlATAG00000000376, EPlATAG00000000382, EPlATAG00000000391, EPlATAG00000000414, EPlATAG00000000419, EPlATAG00000000434, EPlATAG00000000464, EPlATAG00000000468, EPlATAG00000000471, EPlATAG00000000501, EPlATAG00000000505, EPlATAG00000000552, EPlATAG00000000568, EPlATAG00000000571, EPlATAG00000000579, EPlATAG00000000584, EPlATAG00000000678, EPlATAG00000000691, EPlATAG00000000698, EPlATAG00000000709, EPlATAG00000000710,
EPlATAG00000000713, EPlATAG00000000723, EPlATAG00000000750, EPlATAG00000000753, EPlATAG00000000764, EPlATAG00000000767, EPlATAG00000000773, EPlATAG00000000794, EPlATAG00000000804, EPlATAG00000000821, EPlATAG00000000829, EPlATAG00000000830, EPlATAG00000000843, EPlATAG00000000897, EPlATAG00000000907, EPlATAG00000000908, EPlATAG00000000909, EPlATAG00000000916, EPlATAG00000000948, EPlATAG00000000951, EPlATAG00000000961, EPlATAG00000000964, EPlATAG00000001009, EPlATAG00000001016, EPlATAG00000001022,
EPlATAG00000001027, EPlATAG00000001032, EPlATAG00000001094, EPlATAG00000001103, EPlATAG00000001108, EPlATAG00000001152, EPlATAG00000001178, EPlATAG00000001184, EPlATAG00000001191, EPlATAG00000001218, EPlATAG00000001227, EPlATAG00000001246, EPlATAG00000001250, EPlATAG00000001255, EPlATAG00000001298, EPlATAG00000001305, EPlATAG00000001313, EPlATAG00000001333, EPlATAG00000001340, EPlATAG00000001346, EPlATAG00000001360, EPlATAG00000001365, EPlATAG00000001369, EPlATAG00000001374, EPlATAG00000001381,
EPlATAG00000001384, EPlATAG00000001386, EPlATAG00000001430, EPlATAG00000001431, EPlATAG00000001434, EPlATAG00000001478, EPlATAG00000001506, EPlATAG00000001514, EPlATAG00000001527, EPlATAG00000001539, EPlATAG00000001583, EPlATAG00000001593, EPlATAG00000001596, EPlATAG00000001610, EPlATAG00000001620, EPlATAG00000001624, EPlATAG00000001625, EPlATAG00000001636, EPlATAG00000001655, EPlATAG00000001662, EPlATAG00000001685, EPlATAG00000001687, EPlATAG00000001695, EPlATAG00000001698, EPlATAG00000001702,
EPlATAG00000001720, EPlATAG00000001725, EPlATAG00000001739, EPlATAG00000001742, EPlATAG00000001797, EPlATAG00000001800, EPlATAG00000001845, EPlATAG00000001847, EPlATAG00000001848, EPlATAG00000001853, EPlATAG00000001858, EPlATAG00000001861, EPlATAG00000001880, EPlATAG00000001916, EPlATAG00000001930, EPlATAG00000001963, EPlATAG00000002017, EPlATAG00000002020, EPlATAG00000002029, EPlATAG00000002063, EPlATAG00000002080, EPlATAG00000002095, EPlATAG00000002115, EPlATAG00000002150, EPlATAG00000002155,
EPlATAG00000002159, EPlATAG00000002198, EPlATAG00000002204, EPlATAG00000002205, EPlATAG00000002208, EPlATAG00000002220, EPlATAG00000002239, EPlATAG00000002252, EPlATAG00000002270, EPlATAG00000002274, EPlATAG00000002278, EPlATAG00000002279, EPlATAG00000002289, EPlATAG00000002294, EPlATAG00000002298, EPlATAG00000002306, EPlATAG00000002309, EPlATAG00000002325, EPlATAG00000002327, EPlATAG00000002335, EPlATAG00000002360, EPlATAG00000002362, EPlATAG00000002371, EPlATAG00000002374, EPlATAG00000002396,
EPlATAG00000002422, EPlATAG00000002434, EPlATAG00000002435, EPlATAG00000002446, EPlATAG00000002449, EPlATAG00000002472, EPlATAG00000002477, EPlATAG00000002483, EPlATAG00000002494, EPlATAG00000002495, EPlATAG00000002517, EPlATAG00000002520, EPlATAG00000002532, EPlATAG00000002600, EPlATAG00000002601, EPlATAG00000002610, EPlATAG00000002622, EPlATAG00000002671, EPlATAG00000002675, EPlATAG00000002677, EPlATAG00000002689, EPlATAG00000002695, EPlATAG00000002707, EPlATAG00000002712, EPlATAG00000002727,
EPlATAG00000002734, EPlATAG00000002739, EPlATAG00000002742, EPlATAG00000002747, EPlATAG00000002775, EPlATAG00000002803, EPlATAG00000002832, EPlATAG00000002845, EPlATAG00000002855, EPlATAG00000002861, EPlATAG00000002898, EPlATAG00000002911, EPlATAG00000002948, EPlATAG00000003006, EPlATAG00000003014, EPlATAG00000003015, EPlATAG00000003024, EPlATAG00000003031, EPlATAG00000003085, EPlATAG00000003115, EPlATAG00000010040, EPlATAG00000010101, EPlATAG00000010102, F775_00007, F775_00040,
F775_00051, F775_00052, F775_00073, F775_00081, F775_00114, F775_00139, F775_00153, F775_00192, F775_00239, F775_00274, F775_00342, F775_00346, F775_00362, F775_00431, F775_00449, F775_00473, F775_00475, F775_00482, F775_00522, F775_00531, F775_00550, F775_00555, F775_00561, F775_00638, F775_00652,
F775_00668, F775_00687, F775_00689, F775_00706, F775_00717, F775_00729, F775_00738, F775_00741, F775_00764, F775_00769, F775_00776, F775_00777, F775_00787, F775_00796, F775_00807, F775_00837, F775_00856, F775_00906, F775_00910, F775_00918, F775_00977, F775_00985, F775_00992, F775_01004, F775_01033,
F775_01039, F775_01041, F775_01045, F775_01057, F775_01059, F775_01083, F775_01084, F775_01110, F775_01122, F775_01126, F775_01138, F775_01164, F775_01173, F775_01184, F775_01189, F775_01243, F775_01308, F775_01314, F775_01317, F775_01319, F775_01326, F775_01329, F775_01353, F775_01370, F775_01371,
F775_01378, F775_01380, F775_01401, F775_01412, F775_01428, F775_01430, F775_01452, F775_01485, F775_01524, F775_01569, F775_01576, F775_01617, F775_01628, F775_01658, F775_01684, F775_01704, F775_01707, F775_01778, F775_01815, F775_01823, F775_01842, F775_01851, F775_01861, F775_01870, F775_01923,
F775_01961, F775_01991, F775_02018, F775_02050, F775_02089, F775_02127, F775_02142, F775_02151, F775_02173, F775_02208, F775_02218, F775_02250, F775_02263, F775_02274, F775_02347, F775_02430, F775_02450, F775_02456, F775_02457, F775_02487, F775_02513, F775_02519, F775_02564, F775_02575, F775_02640,
F775_02644, F775_02687, F775_02695, F775_02706, F775_02711, F775_02724, F775_02734, F775_02745, F775_02758, F775_02762, F775_02827, F775_02845, F775_02847, F775_02853, F775_02883, F775_02898, F775_02922, F775_02932, F775_02968, F775_03040, F775_03047, F775_03050, F775_03074, F775_03137, F775_03186,
F775_03206, F775_03248, F775_03260, F775_03271, F775_03273, F775_03277, F775_03312, F775_03367, F775_03386, F775_03449, F775_03489, F775_03520, F775_03599, F775_03612, F775_03623, F775_03629, F775_03661, F775_03687, F775_03717, F775_03752, F775_03761, F775_03782, F775_03786, F775_03864, F775_03880,
F775_03913, F775_03920, F775_03925, F775_03944, F775_03976, F775_03979, F775_04001, F775_04007, F775_04017, F775_04039, F775_04052, F775_04083, F775_04143, F775_04144, F775_04182, F775_04239, F775_04250, F775_04262, F775_04300, F775_04312, F775_04313, F775_04318, F775_04347, F775_04399, F775_04402,
F775_04416, F775_04421, F775_04427, F775_04455, F775_04464, F775_04475, F775_04512, F775_04553, F775_04608, F775_04613, F775_04614, F775_04619, F775_04623, F775_04640, F775_04670, F775_04688, F775_04722, F775_04734, F775_04769, F775_04783, F775_04818, F775_04820, F775_04844, F775_04879, F775_04908,
F775_04958, F775_04960, F775_04968, F775_04987, F775_05057, F775_05080, F775_05141, F775_05159, F775_05192, F775_05215, F775_05267, F775_05284, F775_05312, F775_05338, F775_05341, F775_05353, F775_05387, F775_05395, F775_05404, F775_05420, F775_05442, F775_05452, F775_05458, F775_05465, F775_05489,
F775_05529, F775_05532, F775_05548, F775_05571, F775_05586, F775_05593, F775_05617, F775_05694, F775_05729, F775_05737, F775_05756, F775_05764, F775_05803, F775_05815, F775_05851, F775_05880, F775_05893, F775_05916, F775_05936, F775_05959, F775_05997, F775_06009, F775_06014, F775_06035, F775_06056,
F775_06061, F775_06090, F775_06098, F775_06186, F775_06239, F775_06314, F775_06321, F775_06366, F775_06391, F775_06403, F775_06439, F775_06521, F775_06561, F775_06589, F775_06602, F775_06605, F775_06631, F775_06713, F775_06723, F775_06745, F775_06793, F775_06811, F775_06823, F775_06843, F775_06857,
F775_06861, F775_06863, F775_06867, F775_06939, F775_06946, F775_06947, F775_06960, F775_06980, F775_07035, F775_07065, F775_07091, F775_07125, F775_07168, F775_07227, F775_07245, F775_07247, F775_07250, F775_07273, F775_07274, F775_07306, F775_07328, F775_07336, F775_07417, F775_07431, F775_07490,
F775_07519, F775_07562, F775_07633, F775_07636, F775_07653, F775_07665, F775_07681, F775_07683, F775_07696, F775_07703, F775_07727, F775_07733, F775_07743, F775_07756, F775_07775, F775_07799, F775_07844, F775_07867, F775_07906, F775_07955, F775_07982, F775_08016, F775_08086, F775_08091, F775_08099,
F775_08106, F775_08145, F775_08147, F775_08155, F775_08170, F775_08184, F775_08256, F775_08270, F775_08280, F775_08285, F775_08289, F775_08297, F775_08304, F775_08306, F775_08327, F775_08403, F775_08440, F775_08441, F775_08447, F775_08472, F775_08511, F775_08520, F775_08522, F775_08545, F775_08548,
F775_08559, F775_08577, F775_08605, F775_08611, F775_08705, F775_08772, F775_08777, F775_08788, F775_08795, F775_08840, F775_08869, F775_08912, F775_08924, F775_08937, F775_09021, F775_09054, F775_09058, F775_09094, F775_09120, F775_09159, F775_09163, F775_09179, F775_09242, F775_09245, F775_09270,
F775_09293, F775_09361, F775_09426, F775_09505, F775_09542, F775_09553, F775_09572, F775_09634, F775_09693, F775_09708, F775_09710, F775_09724, F775_09730, F775_09755, F775_09788, F775_09803, F775_09837, F775_09884, F775_09895, F775_09907, F775_09942, F775_09945, F775_09957, F775_09998, F775_10001,
F775_10031, F775_10048, F775_10064, F775_10079, F775_10090, F775_10115, F775_10188, F775_10318, F775_10360, F775_10409, F775_10481, F775_10526, F775_10535, F775_10562, F775_10607, F775_10626, F775_10682, F775_10703, F775_10744, F775_10769, F775_10787, F775_10795, F775_10797, F775_10814, F775_10851,
F775_10890, F775_10908, F775_10936, F775_10942, F775_10954, F775_10965, F775_10977, F775_10987, F775_10995, F775_10997, F775_11043, F775_11088, F775_11089, F775_11098, F775_11113, F775_11150, F775_11170, F775_11188, F775_11212, F775_11214, F775_11217, F775_11250, F775_11372, F775_11400, F775_11401,
F775_11402, F775_11410, F775_11473, F775_11476, F775_11495, F775_11518, F775_11560, F775_11574, F775_11594, F775_11613, F775_11639, F775_11647, F775_11649, F775_11651, F775_11653, F775_11654, F775_11683, F775_11714, F775_11737, F775_11759, F775_11767, F775_11770, F775_11794, F775_11795, F775_11804,
F775_11810, F775_11820, F775_11837, F775_11846, F775_11892, F775_11901, F775_11912, F775_11931, F775_11959, F775_11989, F775_12039, F775_12063, F775_12072, F775_12089, F775_12206, F775_12225, F775_12280, F775_12290, F775_12293, F775_12336, F775_12371, F775_12376, F775_12419, F775_12427, F775_12464,
F775_12481, F775_12484, F775_12488, F775_12497, F775_12499, F775_12515, F775_12516, F775_12547, F775_12563, F775_12572, F775_12573, F775_12648, F775_12670, F775_12671, F775_12691, F775_12709, F775_12713, F775_12768, F775_12776, F775_12835, F775_12895, F775_12903, F775_12912, F775_12913, F775_12934,
F775_13002, F775_13015, F775_13060, F775_13077, F775_13203, F775_13213, F775_13216, F775_13230, F775_13284, F775_13285, F775_13311, F775_13312, F775_13382, F775_13405, F775_13432, F775_13450, F775_13484, F775_13506, F775_13542, F775_13557, F775_13572, F775_13598, F775_13682, F775_13683, F775_13684,
F775_13704, F775_13723, F775_13732, F775_13736, F775_13770, F775_13808, F775_13812, F775_13839, F775_13950, F775_13965, F775_13995, F775_13998, F775_14007, F775_14009, F775_14024, F775_14028, F775_14074, F775_14087, F775_14113, F775_14131, F775_14164, F775_14183, F775_14188, F775_14190, F775_14200,
F775_14234, F775_14238, F775_14283, F775_14291, F775_14305, F775_14338, F775_14351, F775_14374, F775_14381, F775_14462, F775_14467, F775_14471, F775_14493, F775_14509, F775_14524, F775_14526, F775_14529, F775_14550, F775_14594, F775_14604, F775_14655, F775_14690, F775_14693, F775_14730, F775_14780,
F775_14789, F775_14812, F775_14873, F775_14923, F775_14924, F775_14928, F775_14953, F775_14984, F775_14986, F775_14994, F775_15038, F775_15055, F775_15057, F775_15105, F775_15154, F775_15175, F775_15188, F775_15218, F775_15245, F775_15296, F775_15307, F775_15315, F775_15336, F775_15393, F775_15397,
F775_15439, F775_15450, F775_15518, F775_15526, F775_15542, F775_15565, F775_15567, F775_15607, F775_15622, F775_15631, F775_15694, F775_15796, F775_15852, F775_15939, F775_15945, F775_15987, F775_16004, F775_16059, F775_16083, F775_16110, F775_16113, F775_16123, F775_16140, F775_16143, F775_16144,
F775_16150, F775_16265, F775_16266, F775_16280, F775_16296, F775_16312, F775_16368, F775_16394, F775_16454, F775_16457, F775_16458, F775_16465, F775_16487, F775_16530, F775_16549, F775_16569, F775_16582, F775_16596, F775_16622, F775_16643, F775_16652, F775_16760, F775_16784, F775_16792, F775_16834,
F775_16842, F775_16881, F775_16882, F775_16923, F775_16927, F775_16944, F775_16956, F775_16978, F775_16984, F775_17006, F775_17191, F775_17198, F775_17200, F775_17202, F775_17207, F775_17240, F775_17269, F775_17350, F775_17364, F775_17385, F775_17408, F775_17410, F775_17450, F775_17463, F775_17470,
F775_17483, F775_17484, F775_17527, F775_17549, F775_17562, F775_17581, F775_17583, F775_17599, F775_17620, F775_17624, F775_17650, F775_17658, F775_17668, F775_17685, F775_17687, F775_17693, F775_17728, F775_17746, F775_17750, F775_17764, F775_17766, F775_17850, F775_17861, F775_17869, F775_17917,
F775_17966, F775_18017, F775_18055, F775_18095, F775_18106, F775_18155, F775_18244, F775_18291, F775_18298, F775_18318, F775_18335, F775_18346, F775_18354, F775_18362, F775_18389, F775_18416, F775_18425, F775_18460, F775_18472, F775_18478, F775_18506, F775_18533, F775_18550, F775_18617, F775_18639,
F775_18645, F775_18661, F775_18668, F775_18754, F775_18810, F775_18834, F775_18866, F775_18873, F775_18889, F775_18896, F775_18924, F775_18931, F775_18945, F775_18947, F775_18966, F775_18995, F775_19001, F775_19002, F775_19004, F775_19023, F775_19024, F775_19091, F775_19094, F775_19127, F775_19136,
F775_19155, F775_19181, F775_19192, F775_19249, F775_19261, F775_19297, F775_19304, F775_19330, F775_19393, F775_19397, F775_19398, F775_19399, F775_19421, F775_19479, F775_19484, F775_19574, F775_19610, F775_19624, F775_19636, F775_19648, F775_19664, F775_19685, F775_19697, F775_19709, F775_19735,
F775_19786, F775_19789, F775_19800, F775_19840, F775_19848, F775_19859, F775_19878, F775_19908, F775_19968, F775_20038, F775_20055, F775_20078, F775_20109, F775_20116, F775_20167, F775_20179, F775_20181, F775_20199, F775_20207, F775_20226, F775_20234, F775_20358, F775_20368, F775_20385, F775_20402,
F775_20433, F775_20465, F775_20517, F775_20549, F775_20550, F775_20594, F775_20616, F775_20637, F775_20647, F775_20649, F775_20662, F775_20733, F775_20735, F775_20800, F775_20803, F775_20804, F775_20822, F775_20854, F775_20902, F775_20972, F775_21003, F775_21047, F775_21052, F775_21062, F775_21070,
F775_21109, F775_21130, F775_21166, F775_21211, F775_21212, F775_21223, F775_21229, F775_21253, F775_21255, F775_21258, F775_21276, F775_21317, F775_21348, F775_21409, F775_21506, F775_21553, F775_21587, F775_21622, F775_21662, F775_21683, F775_21748, F775_21774, F775_21819, F775_21844, F775_21875,
F775_21896, F775_21913, F775_21932, F775_21963, F775_21998, F775_22022, F775_22036, F775_22056, F775_22080, F775_22086, F775_22120, F775_22127, F775_22155, F775_22166, F775_22172, F775_22174, F775_22175, F775_22245, F775_22246, F775_22254, F775_22265, F775_22266, F775_22278, F775_22302, F775_22398,
F775_22404, F775_22405, F775_22412, F775_22432, F775_22440, F775_22459, F775_22464, F775_22465, F775_22504, F775_22514, F775_22521, F775_22553, F775_22556, F775_22623, F775_22674, F775_22699, F775_22711, F775_22712, F775_22715, F775_22726, F775_22749, F775_22830, F775_22832, F775_22837, F775_22888,
F775_22919, F775_22952, F775_22972, F775_22998, F775_23014, F775_23051, F775_23059, F775_23072, F775_23076, F775_23142, F775_23224, F775_23250, F775_23306, F775_23312, F775_23318, F775_23376, F775_23433, F775_23464, F775_23479, F775_23494, F775_23537, F775_23564, F775_23602, F775_23603, F775_23623,
F775_23655, F775_23665, F775_23683, F775_23704, F775_23767, F775_23774, F775_23790, F775_23822, F775_23894, F775_23907, F775_23935, F775_24005, F775_24033, F775_24050, F775_24081, F775_24086, F775_24119, F775_24191, F775_24215, F775_24253, F775_24298, F775_24390, F775_24397, F775_24430, F775_24435,
F775_24456, F775_24488, F775_24501, F775_24511, F775_24551, F775_24606, F775_24620, F775_24700, F775_24832, F775_24876, F775_24923, F775_24956, F775_24982, F775_25012, F775_25017, F775_25084, F775_25100, F775_25105, F775_25146, F775_25203, F775_25204, F775_25215, F775_25240, F775_25252, F775_25265,
F775_25305, F775_25319, F775_25331, F775_25337, F775_25338, F775_25417, F775_25463, F775_25484, F775_25488, F775_25518, F775_25581, F775_25592, F775_25613, F775_25615, F775_25623, F775_25626, F775_25649, F775_25651, F775_25697, F775_25810, F775_25820, F775_25857, F775_26078, F775_26126, F775_26146,
F775_26162, F775_26168, F775_26194, F775_26210, F775_26248, F775_26262, F775_26312, F775_26329, F775_26333, F775_26417, F775_26452, F775_26454, F775_26482, F775_26516, F775_26519, F775_26574, F775_26590, F775_26621, F775_26628, F775_26657, F775_26667, F775_26669, F775_26701, F775_26729, F775_26772,
F775_26808, F775_26809, F775_26846, F775_26875, F775_26882, F775_26898, F775_26904, F775_26922, F775_26926, F775_26956, F775_26973, F775_26977, F775_26986, F775_27063, F775_27154, F775_27158, F775_27193, F775_27219, F775_27274, F775_27292, F775_27326, F775_27412, F775_27452, F775_27473, F775_27481,
F775_27508, F775_27512, F775_27514, F775_27530, F775_27543, F775_27550, F775_27584, F775_27612, F775_27621, F775_27663, F775_27711, F775_27735, F775_27739, F775_27756, F775_27806, F775_27813, F775_27819, F775_27827, F775_27832, F775_27857, F775_27884, F775_27894, F775_27929, F775_27958, F775_27961,
F775_28045, F775_28047, F775_28072, F775_28075, F775_28140, F775_28151, F775_28178, F775_28208, F775_28222, F775_28233, F775_28258, F775_28264, F775_28330, F775_28338, F775_28342, F775_28349, F775_28382, F775_28402, F775_28409, F775_28468, F775_28470, F775_28490, F775_28492, F775_28554, F775_28571,
F775_28580, F775_28645, F775_28650, F775_28662, F775_28698, F775_28742, F775_28756, F775_28761, F775_28770, F775_28775, F775_28844, F775_28846, F775_28953, F775_28977, F775_28980, F775_29030, F775_29049, F775_29057, F775_29094, F775_29108, F775_29134, F775_29145, F775_29155, F775_29189, F775_29238,
F775_29239, F775_29244, F775_29247, F775_29269, F775_29283, F775_29321, F775_29348, F775_29350, F775_29377, F775_29384, F775_29385, F775_29391, F775_29399, F775_29411, F775_29422, F775_29428, F775_29478, F775_29480, F775_29491, F775_29493, F775_29551, F775_29588, F775_29590, F775_29591, F775_29599,
F775_29635, F775_29706, F775_29722, F775_29730, F775_29855, F775_29873, F775_29888, F775_29911, F775_29918, F775_29927, F775_29948, F775_29962, F775_29985, F775_30000, F775_30010, F775_30075, F775_30089, F775_30100, F775_30106, F775_30122, F775_30128, F775_30134, F775_30183, F775_30198, F775_30239,
F775_30245, F775_30261, F775_30262, F775_30279, F775_30324, F775_30325, F775_30333, F775_30337, F775_30346, F775_30381, F775_30416, F775_30454, F775_30500, F775_30504, F775_30570, F775_30578, F775_30602, F775_30609, F775_30675, F775_30711, F775_30714, F775_30727, F775_30736, F775_30756, F775_30813,
F775_30815, F775_30880, F775_30891, F775_30902, F775_30937, F775_30943, F775_30946, F775_30964, F775_30968, F775_31034, F775_31057, F775_31076, F775_31110, F775_31119, F775_31120, F775_31164, F775_31215, F775_31234, F775_31235, F775_31262, F775_31274, F775_31279, F775_31291, F775_31356, F775_31384,
F775_31411, F775_31415, F775_31434, F775_31442, F775_31452, F775_31466, F775_31507, F775_31522, F775_31528, F775_31532, F775_31576, F775_31594, F775_31651, F775_31664, F775_31680, F775_31688, F775_31732, F775_31766, F775_31843, F775_31932, F775_31994, F775_32019, F775_32026, F775_32085, F775_32096,
F775_32132, F775_32145, F775_32158, F775_32171, F775_32178, F775_32198, F775_32238, F775_32320, F775_32324, F775_32412, F775_32425, F775_32428, F775_32563, F775_32571, F775_32578, F775_32583, F775_32592, F775_32609, F775_32690, F775_32748, F775_32808, F775_32826, F775_32832, F775_32857, F775_32875,
F775_32890, F775_32906, F775_32919, F775_32951, F775_32996, F775_33058, F775_33068, F775_33077, F775_33108, F775_33121, F775_33133, F775_33199, F775_33214, F775_33223, F775_33258, F775_33275, F775_33289, F775_33302, F775_42254, F775_42268, F775_42284, F775_42309, F775_42338, F775_42362, F775_42372,
F775_42376, F775_42420, F775_42431, F775_42439, F775_42443, F775_42452, F775_42453, F775_42508, F775_42512, F775_42532, F775_42557, F775_42611, F775_42635, F775_42638, F775_42684, F775_42694, F775_42707, F775_42713, F775_42734, F775_42760, F775_42799, F775_42804, F775_42868, F775_42966, F775_42979,
F775_42980, F775_43004, F775_43007, F775_43013, F775_43019, F775_43038, F775_43046, F775_43059, F775_43097, F775_43107, F775_43119, F775_43124, F775_43128, F775_43132, F775_43189, F775_43226, F775_43227, F775_43274, F775_43285, F775_43286, F775_43304, F775_43319, F775_43344, F775_43348, F775_43349,
F775_43370, F775_43373, F775_43399, F775_43485, F775_43494, F775_43500, F775_43509, F775_43532, F775_43536, F775_43551, F775_43573, F775_43603, F775_43616, F775_43640, F775_43644, F775_43656, F775_43662, F775_43714, F775_43718, F775_43723, F775_43785, F775_43793, F775_43795, F775_43804, F775_43805,
F775_43827, F775_43834, F775_43844, F775_43848, F775_43876, F775_43890, F775_43907, F775_43954, F775_43958, F775_43979, F775_43991, F775_44028, F775_44060, F775_52080, F775_52132, F775_52141, F775_52154, F775_52161, F775_52166, F775_52187, F775_52190, F775_52214, F775_52221, F775_52246, F775_52259,
F775_52316, F775_52357, F775_52404, F775_52439, F775_52535, F775_52562, F775_52572, F775_52606, F775_52607, F775_52645, F775_52726
